# Multi-process regulation > G-protein-dependent signalling > G-protein signalling regulator (RGS1)

Organism: Quercus lobata
Source: MapMan bin assignment (PLAZA 5.0)

Genes assigned to this bin (1):
- RGS1 (REGULATOR OF G-PROTEIN SIGNALING 1)

Identifier: 27.9.3
Parent bin: Multi-process regulation > G-protein-dependent signalling
